Coenzyme A biosynthesis in Porphyromonas cangingivalis

Class: Cofactor biosynthesis. Proteins placed by automatic annotation (unreviewed entries).

Sub-pathway: CoA from (R)-pantothenate
Step 3 of 5: phosphopantothenoylcysteine decarboxylase (EC 4.1.1.36); phosphopantothenate--cysteine ligase (CTP) (EC 6.3.2.5). Genes: coaBC (HQ35_01200, A0A0A2EZL7)
  N-[(R)-4-phosphopantothenoyl]-L-cysteine + H(+) = (R)-4'-phosphopantetheine + CO2 [RHEA:16793]
  (R)-4'-phosphopantothenate + L-cysteine + CTP = N-[(R)-4-phosphopantothenoyl]-L-cysteine + CMP + diphosphate + H(+) [RHEA:19397]
Step 4 of 5: pantetheine-phosphate adenylyltransferase (EC 2.7.7.3). Genes: coaD (HQ35_03535, A0A0A2EW38)
  (R)-4'-phosphopantetheine + ATP + H(+) = 3'-dephospho-CoA + diphosphate [RHEA:19801]
